MTMR8
Organism: Homo sapiens
Evidence: text mining, prediction, high-throughput screens or automatic expansion of pathway diagrams; not curated as such by hand
Identifier: Q96EF0
Protein name: Phosphatidylinositol-3,5-bisphosphate 3-phosphatase MTMR8

Text-mined or predicted regulation:
- Transcription factors without a cited paper, each regulates transcription of MTMR8: EGR1, RUNX1 [PAZAR, DoRothEA confidence D]